Pathway: Glutathione metabolism - Bradyrhizobium yuanmingense CB1024
KEGG pathway byu00480
Organism: Bradyrhizobium yuanmingense CB1024 (Prokaryotes > Bacteria > Alphaproteobacteria > Hyphomicrobiales)
Derived from the reference map by orthology, which does not show that the pathway is active here.
Only part of this genome's gene assignments is listed here.
Class: Metabolism > Metabolism of other amino acids

Reactions
- gamma-L-Glutamyl-L-cysteine => Glutathione. ATP + gamma-L-Glutamyl-L-cysteine + Glycine <=> ADP + Orthophosphate + Glutathione (R00497, EC 6.3.2.3). Catalysed by glutathione synthase: gshB (N2605_34810).
- NADPH + Glutathione disulfide => NADP+ + Glutathione. 2 Glutathione + NADP+ <=> Glutathione disulfide + NADPH + H+ (R00115, EC 1.8.1.7). Catalysed by glutathione reductase (NADPH): gor (N2605_13205).
- NADP+ => NADPH. Isocitrate + NADP+ <=> 2-Oxoglutarate + CO2 + NADPH + H+ (R00267, EC 1.1.1.42). Catalysed by isocitrate dehydrogenase: N2605_22470.
- NADP+ => NADPH. 6-Phospho-D-gluconate + NADP+ <=> D-Ribulose 5-phosphate + CO2 + NADPH + H+ (R01528, EC 1.1.1.44). Catalysed by 6-phosphogluconate dehydrogenase: gnd (N2605_07545).
- NADP+ => NADPH. beta-D-Glucose 6-phosphate + NADP+ <=> D-Glucono-1,5-lactone 6-phosphate + NADPH + H+ (R02736, EC 1.1.1.363, 1.1.1.49). Catalysed by glucose-6-phosphate 1-dehydrogenase: zwf (N2605_07540).
- L-Ornithine => Putrescine. L-Ornithine <=> Putrescine + CO2 (R00670, EC 4.1.1.17). Catalysed by ornithine decarboxylase: N2605_11655.
